# Kyat1
Organism: Mus musculus (translated from human by orthology)
Evidence: text mining, prediction, high-throughput screens or automatic expansion of pathway diagrams; not curated as such by hand
Identifier: Q8BTY1
Protein name: Kynurenine--oxoglutarate transaminase 1

Text-mined or predicted regulation:
Transcription factors without a cited paper, each regulates transcription of Kyat1: Cebpa, Ctcf, E2f4, Egr1, Fos, Foxa1, Gata3, Hnf4a, Tfap2c, Znf263 [PAZAR, DoRothEA confidence D]; Cebpd, Sox13 [JASPAR, ReMap, DoRothEA confidence C]; E2f1 [ENCODE-proximal, PAZAR, DoRothEA confidence D]; Elf1, Gata2, Jund, Yy1 [ENCODE-proximal]; Elk1, Hhex, Hnf4g, Irf2, Nr2f6, Six5, Srebf2, Srf, Zbtb11, Zfp384, Zhx1, Zkscan1 [ReMap, DoRothEA confidence D]; Vdr [HOCOMOCO, ReMap, DoRothEA confidence C]